Organism: Helicoverpa armigera. Proteins placed by automatic annotation (unreviewed entries).

Sub-pathway: pyruvate from L-alanine
Step 1 of 1: alanine transaminase (EC 2.6.1.2). Genes: HaOG214500 (B5X24_HaOG214500, A0A2W1B2K9), HaOG217282 (B5X24_HaOG217282, A0A2W1BUG6), HaOG217279 (B5X24_HaOG217279, A0A2W1BUR9), HaOG217280 (B5X24_HaOG217280, A0A2W1C0T3)
  L-alanine + 2-oxoglutarate = pyruvate + L-glutamate [RHEA:19453]

Pathway: L-alanine degradation via transaminase pathway (amino-acid degradation) in Helicoverpa armigera.
